Organism: Anatilimnocola aggregata ETA A8, genome GCF_007747655.1 (Planctomycetota); 13 of 27 orthologous groups of one pathway present.

- FimT, Type IV pilus assembly protein FimT or FimU (COG4970): ETAA8_RS05890 (WP_202921589.1, 221 aa), ETAA8_RS18695 (WP_145091659.1, 220 aa)
- GspD, Type II/type III secretion systems/type IV pilus secretin GspD/PulD/PilQ/YscC/InvG/EscC/HrcC,GspD/ SctC family (COG1450): ETAA8_RS01740 (WP_202921499.1, 1338 aa), ETAA8_RS05920 (WP_145086265.1, 1266 aa), ETAA8_RS18665 (WP_145091643.1, 735 aa)
- GspE, Type II secretion system/type IV pilus assembly ATPase GspE/PulE/PilB (COG2804): ETAA8_RS02410 (WP_145084355.1, 419 aa), ETAA8_RS05875 (WP_145086245.1, 574 aa), ETAA8_RS06570 (WP_145086594.1, 378 aa), ETAA8_RS22995 (WP_145093904.1, 606 aa), ETAA8_RS26005 (WP_145095556.1, 590 aa), ETAA8_RS30665 (WP_145098078.1, 570 aa), ETAA8_RS30675 (WP_145098084.1, 574 aa)
- GspF, Type II secretion system/type IV pilus membrane platform protein GspF/PulF/PilC (COG1459): ETAA8_RS02430 (WP_145084367.1, 386 aa), ETAA8_RS05880 (WP_145086248.1, 401 aa), ETAA8_RS23770 (WP_145094334.1, 354 aa), ETAA8_RS23775 (WP_145094338.1, 345 aa), ETAA8_RS23780 (WP_145094341.1, 444 aa), ETAA8_RS26010 (WP_145095559.1, 401 aa), ETAA8_RS30660 (WP_145098075.1, 471 aa)
- GspL, Type II secretion system/type IV pilus alignment protein GspL/PulL/PilM (COG4972): ETAA8_RS05910 (WP_145086259.1, 506 aa), ETAA8_RS18690 (WP_145091656.1, 352 aa), ETAA8_RS26435 (WP_145095770.1, 830 aa), ETAA8_RS27170 (WP_202921297.1, 842 aa)
- GspM, Type II secretion system/type IV pilus alignment protein GspM/PulM/PilN (COG3166): ETAA8_RS18685 (WP_145091653.1, 246 aa)
- GspO, Type II secretion system/type IV prepilin peptidase GspO/PulO/PilD (COG1989): ETAA8_RS03355 (WP_145084864.1, 418 aa), ETAA8_RS29580 (WP_145097482.1, 178 aa), ETAA8_RS32010 (WP_202921396.1, 407 aa)
- GspO, Type II secretion system/type IV prepilin peptidase GspO/PulO/PilD (COG2165): ETAA8_RS00895 (WP_145083521.1, 300 aa), ETAA8_RS01385 (WP_145083801.1, 189 aa), ETAA8_RS01770 (WP_145100065.1, 319 aa), ETAA8_RS01835 (WP_315851581.1, 339 aa), ETAA8_RS02220 (WP_145084259.1, 344 aa), ETAA8_RS02235 (WP_145084268.1, 332 aa), ETAA8_RS02335 (WP_202921515.1, 310 aa), ETAA8_RS02540 (WP_145100105.1, 358 aa), ETAA8_RS02915 (WP_145084632.1, 370 aa), ETAA8_RS03125 (WP_202921902.1, 345 aa), ETAA8_RS03625 (WP_145085032.1, 310 aa), ETAA8_RS04675 (WP_202921903.1, 315 aa), ETAA8_RS04800 (WP_145100183.1, 335 aa), ETAA8_RS05040 (WP_145085798.1, 317 aa), ETAA8_RS05150 (WP_145085859.1, 313 aa), ETAA8_RS05335 (WP_202921906.1, 316 aa), ETAA8_RS05745 (WP_145086174.1, 412 aa), ETAA8_RS05755 (WP_145086180.1, 409 aa), ETAA8_RS05770 (WP_145086187.1, 310 aa), ETAA8_RS05885 (WP_145086251.1, 142 aa), ETAA8_RS07455 (WP_145100281.1, 313 aa), ETAA8_RS07475 (WP_238397702.1, 329 aa), ETAA8_RS07520 (WP_145087103.1, 345 aa), ETAA8_RS07530 (WP_145087109.1, 354 aa), ETAA8_RS09490 (WP_145100362.1, 339 aa), ETAA8_RS09650 (WP_145087815.1, 343 aa), ETAA8_RS11235 (WP_145088108.1, 307 aa), ETAA8_RS11245 (WP_145100408.1, 309 aa), ETAA8_RS11350 (WP_145088130.1, 312 aa), ETAA8_RS11495 (WP_145088156.1, 279 aa), ETAA8_RS11860 (WP_145100435.1, 340 aa), ETAA8_RS12680 (WP_202921794.1, 335 aa), ETAA8_RS12685 (WP_145088474.1, 308 aa), ETAA8_RS12700 (WP_202921795.1, 318 aa), ETAA8_RS12775 (WP_145088509.1, 337 aa), ETAA8_RS14880 (WP_145100547.1, 339 aa), ETAA8_RS15575 (WP_145100588.1, 310 aa), ETAA8_RS16005 (WP_145100611.1, 304 aa), ETAA8_RS16850 (WP_145090655.1, 260 aa), ETAA8_RS17150 (WP_145090814.1, 341 aa), ETAA8_RS17925 (WP_315851571.1, 371 aa), ETAA8_RS20120 (WP_202921126.1, 329 aa), ETAA8_RS20720 (WP_145092720.1, 319 aa), ETAA8_RS21305 (WP_145093022.1, 338 aa), ETAA8_RS21455 (WP_145100820.1, 320 aa), ETAA8_RS23295 (WP_145094073.1, 324 aa), ETAA8_RS23320 (WP_145100871.1, 327 aa), ETAA8_RS23790 (WP_145094347.1, 175 aa), ETAA8_RS23800 (WP_202921234.1, 336 aa), ETAA8_RS24785 (WP_145094900.1, 313 aa), ETAA8_RS24965 (WP_145100940.1, 313 aa), ETAA8_RS25040 (WP_202921256.1, 370 aa), ETAA8_RS25105 (WP_145095070.1, 345 aa), ETAA8_RS25155 (WP_145095100.1, 300 aa), ETAA8_RS25445 (WP_145095264.1, 337 aa), ETAA8_RS25450 (WP_145095267.1, 324 aa), ETAA8_RS25460 (WP_145095272.1, 342 aa), ETAA8_RS25565 (WP_145095333.1, 336 aa), ETAA8_RS25800 (WP_145095451.1, 327 aa), ETAA8_RS25855 (WP_145095481.1, 368 aa), ETAA8_RS26235 (WP_145095664.1, 323 aa), ETAA8_RS27155 (WP_238397580.1, 368 aa), ETAA8_RS27160 (WP_145096153.1, 437 aa), ETAA8_RS27265 (WP_145096210.1, 149 aa), ETAA8_RS27310 (WP_145096238.1, 316 aa), ETAA8_RS27320 (WP_145096244.1, 332 aa), ETAA8_RS27760 (WP_238397588.1, 291 aa), ETAA8_RS28275 (WP_145096767.1, 311 aa), ETAA8_RS28470 (WP_145101049.1, 306 aa), ETAA8_RS29535 (WP_145097464.1, 316 aa), ETAA8_RS29545 (WP_145097470.1, 317 aa), ETAA8_RS30355 (WP_145101112.1, 319 aa), ETAA8_RS30435 (WP_202921974.1, 300 aa), ETAA8_RS30645 (WP_145098066.1, 364 aa), ETAA8_RS30650 (WP_145098069.1, 321 aa), ETAA8_RS30655 (WP_145098072.1, 278 aa), ETAA8_RS30750 (WP_145098125.1, 285 aa), ETAA8_RS30755 (WP_145098128.1, 286 aa), ETAA8_RS30760 (WP_145098131.1, 284 aa), ETAA8_RS30895 (WP_145101129.1, 304 aa), ETAA8_RS31830 (WP_145098688.1, 323 aa), ETAA8_RS33435 (WP_145099564.1, 325 aa), ETAA8_RS33670 (WP_145101193.1, 291 aa), ETAA8_RS33850 (WP_145099806.1, 334 aa)
- PulJ, Type II secretion system protein PulJ/XcpW (COG4795): ETAA8_RS30625 (WP_145098053.1, 452 aa)
- PilO, Type II secretion system/type IV pilus alignment protein PilO (COG3167): ETAA8_RS18675 (WP_145091648.1, 192 aa)
- PilF, Type IV pilus assembly pilotin PilF, contains TPR repeats (COG3063): ETAA8_RS04775 (WP_145085648.1, 426 aa), ETAA8_RS10130 (WP_145087907.1, 246 aa), ETAA8_RS11475 (WP_145088152.1, 290 aa), ETAA8_RS18660 (WP_145091639.1, 171 aa), ETAA8_RS21735 (WP_145093228.1, 1110 aa), ETAA8_RS21745 (WP_145093234.1, 1023 aa), ETAA8_RS21975 (WP_202921181.1, 406 aa), ETAA8_RS28610 (WP_145096934.1, 648 aa), ETAA8_RS28615 (WP_238397596.1, 552 aa), ETAA8_RS30050 (WP_202921350.1, 426 aa)
- PilJ, PilJ domain of type IV pilus chemoreceptor PilJ (COG6004): ETAA8_RS03975 (WP_145085217.1, 735 aa)
- PilT, Type IV pilus retraction ATPase PilT/PilU (COG2805): ETAA8_RS23000 (WP_145100857.1, 371 aa), ETAA8_RS30670 (WP_145098081.1, 379 aa)
Not found in this genome: EpsS (COG6003), GspC (COG3031), GspN (COG6001), GspS (COG6002), ComE (COG4796), FimV (COG3170), PilA (COG4969), PilE (COG4968), PilV (COG4967), PilW (COG4966), PilX (COG4726), PilY1 (COG3419), PilX2 (COG6006), PilY2 (COG6005)

Pathway or system: Type II secretion/Type IV pili.
